# Solute transport > channels > CorA family > metal cation transporter (CorA)

Organism: Citrus clementina
Source: MapMan bin assignment (PLAZA 5.0)

Genes assigned to this bin (3):
- LOC18053248 (uncharacterized LOC18053248)
- Ciclev10031790m.g
- LOC18035594 (zinc transport protein ZntB)

Identifier: 24.3.3.2
Parent bin: Solute transport > channels > CorA family
